Organism: Poecile atricapillus. Proteins placed by automatic annotation (unreviewed entries).

Member: hyaluronan synthase (EC 2.4.1.212). Genes: Has2 (POEATR_R01930, A0A7K7Q6M5)
  [hyaluronan](n) + UDP-N-acetyl-alpha-D-glucosamine = N-acetyl-beta-D-glucosaminyl-(1->4)-[hyaluronan](n) + UDP + H(+) [RHEA:20465]
  N-acetyl-beta-D-glucosaminyl-(1->4)-[hyaluronan](n) + UDP-alpha-D-glucuronate = [hyaluronan](n+1) + UDP + H(+) [RHEA:12528]

Pathway: hyaluronan biosynthesis (glycan biosynthesis) in Poecile atricapillus.
